One subsystem of EMBL GEMs Sagittula stellata E 37, a genome-scale metabolic model of Sagittula stellata E 37: 10 reactions and 19 genes.
The model file names no subsystems; reactions are grouped by the subsystem or pathway that their identifiers have in BiGG, VMH, KEGG or MetaCyc, so a group may be only a fragment of its pathway.

1. Alanyl aminopeptidase (cys-gly), EC 3.4.13.18
   Cys-Gly + H2O => L-Cysteine + Glycine  (cytosol)
   Genes: WP_005855971.1 or WP_005863320.1 or WP_005863567.1

2. Cysteine Desulfhydrase, EC 4.4.1.8
   L-Cysteine + H2O => Hydrogen sulfide + Ammonium + Pyruvate  (cytosol)
   Genes: WP_005861269.1 or WP_005861769.1

3. Cysteine synthase, EC 2.5.1.65
   O-Acetyl-L-serine + Hydrogen sulfide => Acetate + L-Cysteine + H+  (cytosol)
   Genes: WP_005854759.1 or WP_005856258.1 or WP_005861022.1

4. Sulfate adenyltransferase, EC 2.7.7.4
   ATP + GTP + H2O + Sulfate => Adenosine 5'-phosphosulfate + GDP + Phosphate + Diphosphate  (cytosol)
   Genes: WP_005862789.1

5. Adenylyl-sulfate kinase, EC 2.7.1.25
   Adenosine 5'-phosphosulfate + ATP => ADP + H+ + 3'-Phosphoadenylyl sulfate  (cytosol)
   Genes: WP_005857025.1

6. Phosphoadenylyl-sulfate reductase (thioredoxin), EC 1.8.4.8
   3'-Phosphoadenylyl sulfate + Reduced thioredoxin => 2 H+ + Adenosine 3',5'-bisphosphate + Sulfite + Oxidized thioredoxin  (cytosol)
   Genes: WP_005857635.1 or WP_005860209.1 or WP_005864060.1

7. 3',5'-bisphosphate nucleotidase, EC 3.1.3.7
   H2O + Adenosine 3',5'-bisphosphate => AMP + Phosphate  (cytosol)
   Genes: WP_005855863.1 or WP_005863937.1

8. Phosphoadenylyl-sulfate reductase (glutaredoxin), EC 1.8.4.8
   Glutaredoxin (reduced) + 3'-Phosphoadenylyl sulfate => Glutaredoxin (oxidized) + 2 H+ + Adenosine 3',5'-bisphosphate + Sulfite  (cytosol)
   Genes: WP_005858413.1

9. Serine O-acetyltransferase, EC 2.3.1.30
   Acetyl-CoA + L-Serine <=> O-Acetyl-L-serine + CoA  (cytosol)
   Genes: WP_005855924.1 or WP_005862656.1

10. O-acetyl-L-serine sulfhydrylase, EC 2.5.1.47
   O-Acetyl-L-serine + Thiosulfate => Acetate + S-Sulfo-L-cysteine  (cytosol)
   Genes: WP_005858552.1

Subsystem: Cysteine Metabolism